Organism: Calamus simplicifolius
Source: MapMan bin assignment (PLAZA 5.0)

Genes assigned to this bin (3):
- CALSI_Maker00031905
- CALSI_Maker00032659
- CALSI_Maker00036508

MapMan bin: Phytohormone action > salicylic acid > perception and signal transduction > receptor protein (NPR1)
Identifier: 11.8.2.2
Parent bin: Phytohormone action > salicylic acid > perception and signal transduction
